Isopentenyl diphosphate biosynthesis via mevalonate pathway in Acromyrmex echinatior

Class: Isoprenoid biosynthesis. Proteins placed by automatic annotation (unreviewed entries).

Sub-pathway: isopentenyl diphosphate from (R)-mevalonate
Step 1 of 3: mevalonate kinase (EC 2.7.1.36). Genes: G5I_05826 (F4WJE7)
  (R)-mevalonate + ATP = (R)-5-phosphomevalonate + ADP + H(+) [RHEA:17065]

Not placed at a step:
Other members. Genes: G5I_02038 (F4W991), G5I_10608 (F4WXC4)
